# Saccharomyces cerevisiae YJM1078

Carbohydrate-active enzymes of this genome, by CAZy family (locus or protein name [GenBank protein]).
Taxonomy ID: 1296266
Lineage: cellular organisms; Eukaryota; Opisthokonta; Fungi; Dikarya; Ascomycota; saccharomyceta; Saccharomycotina; Saccharomycetes; Saccharomycetales; Saccharomycetaceae; Saccharomyces; Saccharomyces cerevisiae
Glycoside Hydrolases (GH) in 45 proteins; GlycosylTransferases (GT) in 65 proteins; Carbohydrate Esterases (CE) in 2 proteins; Auxiliary Activitys (AA) in 6 proteins; Carbohydrate-Binding Modules (CBM) in 15 proteins

GH5 (4): F842_YJM1078B00164 [AJP37137.1]; F842_YJM1078O00356 (Spr1) [AJP41708.1]; F842_YJM1078I00182 [AJP39472.1]; F842_YJM1078L05129 (Exg1) [AJP40440.1]
GH13 (3): F842_YJM1078B00408 (Mal32) [AJP37371.1]; F842_YJM1078O00006 (Ima2) [AJP41395.1]; F842_YJM1078J00005 (Ima5) [AJP39507.1]
GH13+GH133 (1): F842_YJM1078P00459 (Gdb1) [AJP42305.1]
GH15 (1): F842_YJM1078I00076 (Sga1) [AJP39376.1]
GH16 (2): F842_YJM1078P00432 (Kre6) [AJP42280.1]; F842_YJM1078G00451 (Crh1) [AJP38960.1]
GH17 (4): F842_YJM1078G00540 (Scw4) [AJP39044.1]; F842_YJM1078G00229 (Scw11) [AJP38760.1]; F842_YJM1078G00543 (Bgl2) [AJP39047.1]; F842_YJM1078M00464 (Scw10) [AJP41000.1]
GH18 (1): F842_YJM1078D00573 (Cts2) [AJP38052.1]
GH18+CBM19 (1): F842_YJM1078L05116 (Cts1) [AJP40427.1]
GH31 (1): F842_YJM1078B00336 (Rot2) [AJP37302.1]
GH37 (2): F842_YJM1078D00234 (Nth1) [AJP37739.1]; F842_YJM1078B00109 (Nth2) [AJP37089.1]
GH38 (1): F842_YJM1078G00103 (Ams1) [AJP38648.1]
GH47 (3): F842_YJM1078J00344 (Mns1) [AJP39809.1]; F842_YJM1078L00117 (Mnl2) [AJP40241.1]; F842_YJM1078H00269 (Mnl1) [AJP39296.1]
GH63 (1): F842_YJM1078G00230 (Cwh41) [AJP38761.1]
GH65 (1): F842_YJM1078P00303 (Ath1) [AJP42163.1]
GH72 (1): F842_YJM1078O00030 (Gas4) [AJP41418.1]
GH72+CBM43 (2): F842_YJM1078M00466 (Gas1) [AJP41002.1]; F842_YJM1078L05174 (Gas2) [AJP40475.1]
GH76 (2): F842_YJM1078M00391 (Dfg5) [AJP40932.1]; F842_YJM1078K00177 (Dcw1) [AJP39991.1]
GH81 (2): F842_YJM1078L00197 (Acf2) [AJP40312.1]; F842_YJM1078N00398 (Dse4) [AJP41388.1]
GH132 (5): F842_YJM1078K00267 (Uth1) [AJP40073.1]; F842_YJM1078I00050 (Sim1) [AJP39353.1]; F842_YJM1078M00399 [AJP40939.1]; F842_YJM1078N00259 (Sun4) [AJP41266.1]; F842_YJM1078J00097 (Nca3) [AJP39593.1]
GHnc (3): F842_YJM1078B00187 (Ecm33) [AJP37159.1]; F842_YJM1078M00347 [AJP40890.1]; F842_YJM1078C00024 (Sps22) [AJP37393.1]
GT1 (3): F842_YJM1078L05025 (Atg26) [AJP40342.1]; F842_YJM1078B00180 (Alg14) [AJP37152.1]; F842_YJM1078G00210 (Alg13) [AJP38744.1]
GT2 (5): F842_YJM1078N00136 (Chs1) [AJP41147.1]; F842_YJM1078B00145 (Chs2) [AJP37120.1]; F842_YJM1078P00053 (Alg5) [AJP41924.1]; F842_YJM1078P00458 (Dpm1) [AJP42304.1]; F842_YJM1078B00130 (Chs3) [AJP37108.1]
GT3 (2): F842_YJM1078L05089 (Gsy2) [AJP40401.1]; F842_YJM1078F00080 (Gsy1) [AJP38513.1]
GT4 (3): F842_YJM1078G00191 (Alg2) [AJP38729.1]; F842_YJM1078P00105 (Spt14) [AJP41974.1]; F842_YJM1078N00276 (Alg11) [AJP41281.1]
GT8 (2): F842_YJM1078O00482 (Gnt1) [AJP41825.1]; F842_YJM1078J00076 (Glg2) [AJP39572.1]
GT15 (9): F842_YJM1078B00314 (Ktr3) [AJP37282.1]; F842_YJM1078B00306 (Ktr4) [AJP37274.1]; F842_YJM1078J00074 (Yur1) [AJP39570.1]; F842_YJM1078D00681 (Kre2) [AJP38156.1]; F842_YJM1078K00285 (Ktr2) [AJP40090.1]; F842_YJM1078P00226 (Ktr6) [AJP42090.1]; F842_YJM1078O00267 (Ktr1) [AJP41627.1]; F842_YJM1078I00091 (Ktr7) [AJP39389.1]; F842_YJM1078N00299 (Ktr5) [AJP41300.1]
GT20 (4): F842_YJM1078M00417 (Tps3) [AJP40955.1]; F842_YJM1078D00302 (Tps2) [AJP37799.1]; F842_YJM1078M00034 (Tsl1) [AJP40613.1]; F842_YJM1078B00234 (Tps1) [AJP37203.1]
GT22 (4): F842_YJM1078G00115 (Gpi10) [AJP38660.1]; F842_YJM1078O00314 (Smp3) [AJP41669.1]; F842_YJM1078N00358 (Alg12) [AJP41353.1]; F842_YJM1078N00113 (Alg9) [AJP41124.1]
GT24 (1): F842_YJM1078O00495 (Kre5) [AJP41838.1]
GT32 (4): F842_YJM1078B00268 (Csh1) [AJP37236.1]; F842_YJM1078G00219 (Och1) [AJP38751.1]; F842_YJM1078P00222 (Sur1) [AJP42087.1]; F842_YJM1078J00290 (Hoc1) [AJP39761.1]
GT33 (1): F842_YJM1078B00220 (Alg1) [AJP37189.1]
GT34 (2): F842_YJM1078J00033 (Mnn11) [AJP39533.1]; F842_YJM1078D00465 (Mnn10) [AJP37952.1]
GT35 (1): F842_YJM1078P00435 (Gph1) [AJP42282.1]
GT39 (7): F842_YJM1078O00483 (Pmt3) [AJP41826.1]; F842_YJM1078D00143 (Pmt1) [AJP37656.1]; F842_YJM1078J00357 (Pmt4) [AJP39822.1]; F842_YJM1078G00461 (Pmt6) [AJP38969.1]; F842_YJM1078A00041 (Pmt2) [AJP36951.1]; F842_YJM1078D00525 [AJP38007.1]; F842_YJM1078D00144 (Pmt5) [AJP37657.1]
GT48 (3): F842_YJM1078L05173 (Fks1) [AJP40474.1]; F842_YJM1078G00289 (Gsc2) [AJP38816.1]; F842_YJM1078M00465 (Fks3) [AJP41001.1]
GT50 (1): F842_YJM1078J00233 (Gpi14) [AJP39711.1]
GT57 (2): F842_YJM1078O00235 (Alg8) [AJP41598.1]; F842_YJM1078O00168 (Alg6) [AJP41541.1]
GT58 (1): F842_YJM1078B00027 (Alg3) [AJP37011.1]
GT59 (1): F842_YJM1078G00491 (Die2) [AJP38996.1]
GT62 (3): F842_YJM1078E00039 (Anp1) [AJP38232.1]; F842_YJM1078M00017 (Van1) [AJP40598.1]; F842_YJM1078P00229 (Mnn9) [AJP42093.1]
GT66 (1): F842_YJM1078G00234 (Stt3) [AJP38765.1]
GT71 (4): F842_YJM1078J00030 (Mnn5) [AJP39530.1]; F842_YJM1078B00122 (Mnn2) [AJP37100.1]; F842_YJM1078G00003 (Mnt2) [AJP38555.1]; F842_YJM1078I00159 (Mnt3) [AJP39451.1]
GT76 (1): F842_YJM1078B00112 (Gpi18) [AJP37092.1]
CE4 (2): F842_YJM1078L05139 (Cda2) [AJP40448.1]; F842_YJM1078L05137 (Cda1) [AJP40446.1]
AA1 (3): F842_YJM1078M00201 (Fet3) [AJP40757.1]; F842_YJM1078F00018 (Fet5) [AJP38463.1]; F842_YJM1078D00703 (Gmc1) [AJP38178.1]
AA6 (3): F842_YJM1078D00263 (Pst2) [AJP37766.1]; F842_YJM1078C00069 (Ycp4) [AJP37435.1]; F842_YJM1078B00159 (Rfs1) [AJP37133.1]
CBM18+GH16 (2): F842_YJM1078L05047 (Crr1) [AJP40364.1]; F842_YJM1078E00035 (Utr2) [AJP38228.1]
CBM21 (4): F842_YJM1078I00128 (Pig2) [AJP39423.1]; F842_YJM1078L05105 (Pig1) [AJP40416.1]; F842_YJM1078E00143 (Gip2) [AJP38323.1]; F842_YJM1078O00343 (Gac1) [AJP41697.1]
CBM48 (5): F842_YJM1078G00050 (Sip2) [AJP38601.1]; F842_YJM1078N00153 (Mdg1) [AJP41164.1]; F842_YJM1078P00094 (Uip4) [AJP41964.1]; F842_YJM1078H00209 (Crp1) [AJP39241.1]; F842_YJM1078E00111 (Gal83) [AJP38293.1]
CBM48+GH13 (1): F842_YJM1078E00068 (Glc3) [AJP38256.1]